L-lysine degradation via saccharopine pathway in Advenella mimigardefordensis DPN7

Class: Amino-acid degradation. Proteins placed by automatic annotation (unreviewed entries).

Sub-pathway: glutaryl-CoA from L-lysine
Step 6 of 6: dihydrolipoyllysine-residue succinyltransferase (EC 2.3.1.61). Genes: sucB (MIM_c13340, W0P9L9)
  N(6)-[(R)-dihydrolipoyl]-L-lysyl-[protein] + succinyl-CoA = N(6)-[(R)-S(8)-succinyldihydrolipoyl]-L-lysyl-[protein] + CoA [RHEA:15213]
